Glycolysis / Gluconeogenesis - Sporomusa ovata
KEGG pathway sova00010
Organism: Sporomusa ovata (Prokaryotes > Bacteria > other Bacillota > Sporomusa)
Derived from the reference map by orthology, which does not show that the pathway is active here.
Only part of this genome's gene assignments is listed here.
Class: Metabolism > Carbohydrate metabolism

[Glycolysis (Embden-Meyerhof pathway), glucose => pyruvate (module M00001, complete in this genome)]
1. alpha-D-Glucose => alpha-D-Glucose 6-phosphate. ATP + alpha-D-Glucose <=> ADP + alpha-D-Glucose 6-phosphate (R01786, EC 2.7.1.1). Catalysed by hexokinase: SOV_37160.
2. alpha-D-Glucose 6-phosphate <=> D-Fructose 6-phosphate (R13199, EC 5.3.1.9). Catalysed by glucose-6-phosphate isomerase: pgi (SOV_40060).
3. D-Fructose 6-phosphate => D-Fructose 1,6-bisphosphate. ATP + D-Fructose 6-phosphate <=> ADP + D-Fructose 1,6-bisphosphate (R00756, EC 2.7.1.11). Catalysed by 6-phosphofructokinase 1: pfkA (SOV_07700); ATP-dependent phosphofructokinase / diphosphate-dependent phosphofructokinase: pfkA1 (SOV_03750), pfp (SOV_20010).
4. D-Fructose 1,6-bisphosphate <=> Glycerone phosphate + D-Glyceraldehyde 3-phosphate (R01068, EC 4.1.2.13). Catalysed by fructose-bisphosphate aldolase, class II: kbaY (SOV_20910), fba (SOV_22310).
5. Glycerone phosphate <=> D-Glyceraldehyde 3-phosphate. D-Glyceraldehyde 3-phosphate <=> Glycerone phosphate (R01015, EC 5.3.1.1). Catalysed by triosephosphate isomerase (TIM): tpiA (SOV_39060).
6. D-Glyceraldehyde 3-phosphate <=> 3-Phospho-D-glyceroyl phosphate. D-Glyceraldehyde 3-phosphate + Orthophosphate + NAD+ <=> 3-Phospho-D-glyceroyl phosphate + NADH + H+ (R01061, EC 1.2.1.12). Catalysed by glyceraldehyde 3-phosphate dehydrogenase (phosphorylating): gap (SOV_39080).
7. 3-Phospho-D-glyceroyl phosphate <=> 3-Phospho-D-glycerate. ATP + 3-Phospho-D-glycerate <=> ADP + 3-Phospho-D-glyceroyl phosphate (R01512, EC 2.7.2.3). Catalysed by phosphoglycerate kinase: pgk (SOV_39070).
8. 3-Phospho-D-glycerate <=> 2-Phospho-D-glycerate. 2-Phospho-D-glycerate <=> 3-Phospho-D-glycerate (R01518, EC 5.4.2.12). Catalysed by 2,3-bisphosphoglycerate-independent phosphoglycerate mutase: gpmI_2 (SOV_39050).
9. 2-Phospho-D-glycerate <=> Phosphoenolpyruvate. 2-Phospho-D-glycerate <=> Phosphoenolpyruvate + H2O (R00658, EC 4.2.1.11). Catalysed by enolase 1/2/3: eno (SOV_39040).
10. Phosphoenolpyruvate => Pyruvate. ATP + Pyruvate <=> ADP + Phosphoenolpyruvate (R00200, EC 2.7.1.40). Catalysed by pyruvate kinase: pyk_1 (SOV_24220).

[Gluconeogenesis, oxaloacetate => fructose-6P (module M00003, complete in this genome)]
1. Oxaloacetate => Phosphoenolpyruvate. ATP + Oxaloacetate <=> ADP + Phosphoenolpyruvate + CO2 (R00341, EC 4.1.1.49). Catalysed by phosphoenolpyruvate carboxykinase (ATP): pckA (SOV_29080).
2. Phosphoenolpyruvate <=> 2-Phospho-D-glycerate. Reaction R00658 (eno), as in step 9 of module M00001.
3. 2-Phospho-D-glycerate <=> 3-Phospho-D-glycerate. Reaction R01518 (gpmI_2), as in step 8 of module M00001.
4. 3-Phospho-D-glycerate <=> 3-Phospho-D-glyceroyl phosphate. Reaction R01512 (pgk), as in step 7 of module M00001.
5. 3-Phospho-D-glyceroyl phosphate <=> D-Glyceraldehyde 3-phosphate. Reaction R01061 (gap), as in step 6 of module M00001.
6. D-Glyceraldehyde 3-phosphate <=> Glycerone phosphate. Reaction R01015 (tpiA), as in step 5 of module M00001.
7. Glycerone phosphate + D-Glyceraldehyde 3-phosphate <=> D-Fructose 1,6-bisphosphate. Reaction R01068 (kbaY, fba), as in step 4 of module M00001.
8. D-Fructose 1,6-bisphosphate => D-Fructose 6-phosphate. D-Fructose 1,6-bisphosphate + H2O <=> D-Fructose 6-phosphate + Orthophosphate (R00762, EC 3.1.3.11). Catalysed by fructose-1,6-bisphosphatase II: glpX (SOV_02910).

[Pyruvate oxidation, pyruvate => acetyl-CoA (module M00307, complete in this genome)]
1. Pyruvate + Thiamin diphosphate => 2-(alpha-Hydroxyethyl)thiamine diphosphate. Reaction R00014.
2. 2-(alpha-Hydroxyethyl)thiamine diphosphate + Enzyme N6-(lipoyl)lysine => [Dihydrolipoyllysine-residue acetyltransferase] S-acetyldihydrolipoyllysine + Thiamin diphosphate. Reaction R03270.
3. [Dihydrolipoyllysine-residue acetyltransferase] S-acetyldihydrolipoyllysine <=> Acetyl-CoA + Enzyme N6-(dihydrolipoyl)lysine. Acetyl-CoA + Enzyme N6-(dihydrolipoyl)lysine <=> CoA + [Dihydrolipoyllysine-residue acetyltransferase] S-acetyldihydrolipoyllysine (R02569, EC 2.3.1.12). Catalysed by pyruvate dehydrogenase E2 component (dihydrolipoyllysine-residue acetyltransferase): pdhC (SOV_28550).
Alternative to steps 1-3: Pyruvate => Acetyl-CoA. Pyruvate + CoA + NAD+ <=> Acetyl-CoA + CO2 + NADH + H+ (R00209, EC 1.2.1.104). Catalysed by dihydrolipoyl dehydrogenase: lpd (SOV_12540), pdhD (SOV_32210); pyruvate dehydrogenase E2 component (dihydrolipoyllysine-residue acetyltransferase): pdhC. Alternatively: 2 Reduced ferredoxin + Acetyl-CoA + CO2 + 2 H+ <=> 2 Oxidized ferredoxin + Pyruvate + CoA (R01196, EC 1.2.7.1, 1.2.7.11). Catalysed by 2-oxoglutarate/2-oxoacid ferredoxin oxidoreductase subunit alpha: korA_1 (SOV_02600), korA_2 (SOV_11000), padG (SOV_14100); 2-oxoglutarate/2-oxoacid ferredoxin oxidoreductase subunit beta: korB_1 (SOV_02610), korB_2 (SOV_11010), korB_3 (SOV_14110); pyruvate-ferredoxin/flavodoxin oxidoreductase: nifJ_1 (SOV_12620), nifJ_2 (SOV_51720). Alternatively: Pyruvate + CoA + Oxidized flavodoxin <=> Acetyl-CoA + CO2 + Reduced flavodoxin (R10866, EC 1.2.8.1). Catalysed by pyruvate-ferredoxin/flavodoxin oxidoreductase: nifJ_1, nifJ_2.
4. Enzyme N6-(dihydrolipoyl)lysine <=> Enzyme N6-(lipoyl)lysine. Enzyme N6-(dihydrolipoyl)lysine + NAD+ <=> Enzyme N6-(lipoyl)lysine + NADH + H+ (R07618, EC 1.8.1.4). Catalysed by dihydrolipoyl dehydrogenase: lpd, pdhD.

[Further reactions]
beta-D-Glucose => beta-D-Glucose 6-phosphate. ATP + beta-D-Glucose <=> ADP + beta-D-Glucose 6-phosphate (R01600, EC 2.7.1.1). Catalysed by hexokinase: SOV_37160.
alpha-D-Glucose 6-phosphate <=> beta-D-Glucose 6-phosphate (R02739, EC 5.3.1.9). Catalysed by glucose-6-phosphate isomerase: pgi.
alpha-D-Glucose 6-phosphate <=> beta-D-Fructose 6-phosphate (R02740, EC 5.3.1.9). Catalysed by glucose-6-phosphate isomerase: pgi.
D-Fructose 6-phosphate <=> D-Fructose 1,6-bisphosphate. Diphosphate + D-Fructose 6-phosphate <=> Orthophosphate + D-Fructose 1,6-bisphosphate (R00764, EC 2.7.1.90). Catalysed by ATP-dependent phosphofructokinase / diphosphate-dependent phosphofructokinase: pfkA1, pfp.
Pyruvate <=> Phosphoenolpyruvate. ATP + Pyruvate + Orthophosphate <=> AMP + Phosphoenolpyruvate + Diphosphate (R00206, EC 2.7.9.1). Catalysed by pyruvate, orthophosphate dikinase: ppdK (SOV_10670).
Ethanol <=> Acetaldehyde. Ethanol + NAD+ <=> Acetaldehyde + NADH + H+ (R00754, EC 1.1.1.1). Catalysed by alcohol dehydrogenase: dhaT (SOV_08810), adhB_1 (SOV_12350), adhB_2 (SOV_37950), adhB_3 (SOV_37960).
D-Glucose 1-phosphate <=> alpha-D-Glucose 6-phosphate (R00959, EC 5.4.2.2). Catalysed by phosphomannomutase / phosphoglucomutase: algC_2 (SOV_45730).
Salicin 6-phosphate => beta-D-Glucose 6-phosphate. Salicin 6-phosphate + H2O <=> Salicyl alcohol + beta-D-Glucose 6-phosphate (R05134, EC 3.2.1.86). Catalysed by 6-phospho-beta-glucosidase: licH (SOV_44990).
Arbutin 6-phosphate => beta-D-Glucose 6-phosphate. Arbutin 6-phosphate + H2O <=> Hydroquinone + beta-D-Glucose 6-phosphate (R05133, EC 3.2.1.86). Catalysed by 6-phospho-beta-glucosidase: licH.

[Modules complete in this genome]
Glycolysis, core module involving three-carbon compounds (M00002)
Gluconeogenesis, oxaloacetate => fructose-6P (M00003)
Glycolysis (Embden-Meyerhof pathway), glucose => pyruvate (M00001)
Pyruvate oxidation, pyruvate => acetyl-CoA (M00307)
